Redox homeostasis > ascorbate-based redox regulation > ascorbate metabolism
Triticum aestivum, MapMan bin assignment (PLAZA 5.0)

Identifier: 10.5.6
Parent bin: Redox homeostasis > ascorbate-based redox regulation
Child terms with annotated genes: Redox homeostasis > ascorbate-based redox regulation > ascorbate metabolism > L-galactose biosynthesis pathway (44); Redox homeostasis > ascorbate-based redox regulation > ascorbate metabolism > L-gulose and D-gluconorate biosynthesis pathways (53); Redox homeostasis > ascorbate-based redox regulation > ascorbate metabolism > ascorbate transporter (6)

Redox homeostasis > ascorbate-based redox regulation > ascorbate metabolism > L-galactose biosynthesis pathway (44):
LOC123183154, LOC123071405, LOC123098190, LOC123092911, LOC123104418, LOC123122194, LOC123071673, LOC123102767, LOC123059962, LOC123047460, LOC100415843, LOC123085120, LOC123102293, LOC123091863, LOC123079747, LOC123062589, LOC123085408, LOC123120007, TraesCS1B03G1166600, LOC123097129, LOC123119474, LOC123076890, LOC123091368, LOC123092627, LOC123112716,
LOC123120310, LOC123111215, LOC123097937, LOC123086534, LOC123062830, LOC123055260, LOC123110451, LOC123068544, LOC123103035, LOC123086117, LOC123068341, LOC123097053, LOC123096339, LOC123154099, LOC123080023, LOC123087996, LOC123167099, LOC123086122, LOC123110933

Redox homeostasis > ascorbate-based redox regulation > ascorbate metabolism > L-gulose and D-gluconorate biosynthesis pathways (53):
- LOC123048285 (L-gulonolactone oxidase 2)
- LOC123066746 (L-gulonolactone oxidase 2-like)
- LOC123089611 (L-gulonolactone oxidase 2-like)
- LOC123089612 (L-gulonolactone oxidase 2)
- LOC123089614 (L-gulonolactone oxidase 2)
- LOC123089822 (L-gulonolactone oxidase 2)
- LOC123092822 (probable L-gulonolactone oxidase 4)
- LOC123094025 (L-gulonolactone oxidase 2)
- LOC123100631 (probable L-gulonolactone oxidase 1)
- LOC123101746 (probable L-gulonolactone oxidase 4)
- LOC123101824 (probable truncated L-gulonolactone oxidase 7, mitochondrial)
- LOC123106721 (L-gulonolactone oxidase 2)
- LOC123107558 (L-gulonolactone oxidase 2-like)
- LOC123108491 (probable L-gulonolactone oxidase 4)
- LOC123116691 (L-gulonolactone oxidase 2)
- LOC123116692 (probable L-gulonolactone oxidase 1)
- LOC123119844 (L-gulonolactone oxidase 2-like)
- LOC123125279 (probable L-gulonolactone oxidase 1)
- LOC123131962 (L-gulonolactone oxidase 2)
- LOC123132483 (L-gulonolactone oxidase 3)
- LOC123135990 (probable L-gulonolactone oxidase 6)
- LOC123136553 (L-gulonolactone oxidase 3)
- LOC123141964 (L-gulonolactone oxidase 2-like)
- LOC123143483 (L-gulonolactone oxidase 2)
- LOC123144060 (L-gulonolactone oxidase 3)
- LOC123144985 (L-gulonolactone oxidase 5-like)
- LOC123147570 (L-gulonolactone oxidase 2)
- LOC123150957 (L-gulonolactone oxidase 2)
- LOC123154403 (probable L-gulonolactone oxidase 4)
- LOC123155524 (L-gulonolactone oxidase 2-like)
- LOC123157605 (L-gulonolactone oxidase 2-like)
- LOC123159541 (L-gulonolactone oxidase 2-like)
- LOC123160313 (L-gulonolactone oxidase 2)
- LOC123163995 (L-gulonolactone oxidase 2-like)
- LOC123164389 (L-gulonolactone oxidase 2)
- LOC123169611 (L-gulonolactone oxidase 2)
- LOC123169788 (L-gulonolactone oxidase 2-like)
- LOC123169797 (L-gulonolactone oxidase 5-like)
- LOC123177331 (L-gulonolactone oxidase 2)
- LOC123184342 (L-gulonolactone oxidase 2-like)
- TraesCS1B03G0742300
- TraesCS1D03G0009500
- TraesCS1D03G0223000
- TraesCS2A03G0258900
- TraesCS3A03G1161400
- TraesCS4B03G0933500
- TraesCS4D03G0817700
- TraesCS5A03G1260200
- TraesCS5A03G1260400
- TraesCS5B03G0261800
- TraesCS7A03G0314400
- TraesCS7A03G1021100
- TraesCSU03G0091500

Redox homeostasis > ascorbate-based redox regulation > ascorbate metabolism > ascorbate transporter (6):
- LOC123087428 (probable anion transporter 4, chloroplastic)
- LOC123090477 (probable anion transporter 4, chloroplastic)
- LOC123095567 (probable anion transporter 4, chloroplastic)
- LOC123078202 (probable anion transporter 1, chloroplastic)
- LOC123069715 (probable anion transporter 1, chloroplastic)
- LOC123061125 (probable anion transporter 1, chloroplastic)
